Isopentenyl diphosphate biosynthesis via DXP pathway in Leifsonia soli

Class: Isoprenoid biosynthesis. Proteins placed by automatic annotation (unreviewed entries).

Sub-pathway: isopentenyl diphosphate from 1-deoxy-D-xylulose 5-phosphate
Step 1 of 6: 1-deoxy-D-xylulose-5-phosphate reductoisomerase (EC 1.1.1.267). Genes: dxr (BJ963_000918, A0A852SWG2)
  2-C-methyl-D-erythritol 4-phosphate + NADP(+) = 1-deoxy-D-xylulose 5-phosphate + NADPH + H(+) [RHEA:13717]
Step 3 of 6: 4-(cytidine 5'-diphospho)-2-C-methyl-D-erythritol kinase (EC 2.7.1.148). Genes: ispE (BJ963_001607, A0A852SY46)
  4-CDP-2-C-methyl-D-erythritol + ATP = 4-CDP-2-C-methyl-D-erythritol 2-phosphate + ADP + H(+) [RHEA:18437]
Step 4 of 6: 2-C-methyl-D-erythritol 2,4-cyclodiphosphate synthase (EC 4.6.1.12); 2-C-methyl-D-erythritol 4-phosphate cytidylyltransferase (EC 2.7.7.60). Genes: ispDF (BJ963_001786, A0A852SZE3)
  4-CDP-2-C-methyl-D-erythritol 2-phosphate = 2-C-methyl-D-erythritol 2,4-cyclic diphosphate + CMP [RHEA:23864]
  2-C-methyl-D-erythritol 4-phosphate + CTP + H(+) = 4-CDP-2-C-methyl-D-erythritol + diphosphate [RHEA:13429]
Step 5 of 6: (E)-4-hydroxy-3-methylbut-2-enyl-diphosphate synthase (flavodoxin) (EC 1.17.7.3). Genes: ispG (BJ963_000920, A0A852SXH9)
  (2E)-4-hydroxy-3-methylbut-2-enyl diphosphate + oxidized [flavodoxin] + H2O + 2 H(+) = 2-C-methyl-D-erythritol 2,4-cyclic diphosphate + reduced [flavodoxin] [RHEA:43604]
Step 6 of 6: 4-hydroxy-3-methylbut-2-enyl diphosphate reductase (EC 1.17.7.4). Genes: ispH (BJ963_001522, A0A852SZD0)
  isopentenyl diphosphate + 2 oxidized [2Fe-2S]-[ferredoxin] + H2O = (2E)-4-hydroxy-3-methylbut-2-enyl diphosphate + 2 reduced [2Fe-2S]-[ferredoxin] + 2 H(+) [RHEA:24488]
  dimethylallyl diphosphate + 2 oxidized [2Fe-2S]-[ferredoxin] + H2O = (2E)-4-hydroxy-3-methylbut-2-enyl diphosphate + 2 reduced [2Fe-2S]-[ferredoxin] + 2 H(+) [RHEA:24825]
